Organism: Rhodothermaceae bacterium RA, genome GCA_001518995.2 (Other_Bacteria); 9 of 10 orthologous groups of one pathway present.

- PyrB, Asparta (COG0540; Hte carbamoyltransferase, catalytic subunit): AWN76_008815 (ARA93252.1, 332 aa)
- AllB, Dihydroorotase (COG0044; EC 3.5.2.3): AWN76_004990 (ARA92588.1, 408 aa)
  (S)-dihydroorotate + H2O = N-carbamoyl-L-aspartate + H(+)
- PyrD, Dihydroorotate dehydrogenase (COG0167; EC 1.3.5.2): AWN76_001055 (ARA91892.1, 337 aa), AWN76_014080 (ARA94169.1, 370 aa)
  (S)-dihydroorotate + a quinone = orotate + a quinol
- PyrE, Orotate phosphoribosyltransferase (COG0461; EC 2.4.2.10): AWN76_008055 (ARA93116.1, 217 aa), AWN76_014805 (ARA94298.1, 199 aa)
  orotidine 5'-phosphate + diphosphate = orotate + 5-phospho-alpha-D-ribose 1-diphosphate
- PyrF, Orotidine-5'-phosphate decarboxylase (COG0284; EC 4.1.1.23): AWN76_002580 (ARA92166.1, 275 aa)
  orotidine 5'-phosphate + H(+) = UMP + CO2
- Adk, Adenylate kinase (COG0563; EC 2.7.4.3): AWN76_005205 (ARA92622.1, 217 aa), AWN76_006180 (ARA92790.1, 216 aa)
  AMP + ATP = 2 ADP
- PyrH, Uridylate kinase (COG0528; EC 2.7.4.22): AWN76_013585 (ARA95141.1, 257 aa)
  UMP + ATP = UDP + ADP
- Ndk, Nucleoside diphosphate kinase (COG0105; EC 2.7.4.6): AWN76_017970 (ARA94852.1, 143 aa)
  (1) a ribonucleoside 5'-diphosphate + ATP = a ribonucleoside 5'-triphosphate + ADP. (2) a 2'-deoxyribonucleoside 5'-diphosphate + ATP = a 2'-deoxyribonucleoside 5'-triphosphate + ADP
- PyrG, CTP synthase (UTP-ammonia lyase) (COG0504; EC 6.3.4.2): AWN76_011605 (ARA93744.1, 569 aa)
  UTP + L-glutamine + ATP + H2O = CTP + L-glutamate + ADP + phosphate + 2 H(+)
Not found in this genome: PyrC (COG0418)

Pathway or system: Pyrimidine biosynthesis.
